One subsystem of Gut microbiome atlas model msp_1174, a genome-scale metabolic model of unclassified Prevotella (metagenomic species pangenome msp_1174): 3 reactions.
The model file names no subsystems; reactions are grouped by the subsystem or pathway that their identifiers have in BiGG, VMH, KEGG or MetaCyc, so a group may be only a fragment of its pathway.

reaction | equation | compartment | EC | gene rule | PMID
rxn07804 | 2 NADPH + 2 H+ + Trinitrotoluene => H2O + 2 NADP + 4-Hydroxylamino-2,6-dinitrotoluene | cytosol | 1.-.-.- | - | -
rxn07807 | 2 NADH + 2 H+ + Trinitrotoluene => H2O + 2 NAD + 4-Hydroxylamino-2,6-dinitrotoluene | cytosol | 1.-.-.- | - | -
rxn07832 | 2 NADH + 2 H+ + Trinitrotoluene <=> H2O + 2 NAD + 2-Hydroxylamino-4,6-dinitrotoluene | cytosol | 1.-.-.- | - | -

Subsystem: Nitrotoluene degradation